Glycolysis / Gluconeogenesis - Paracoccus sanguinis
KEGG pathway psan00010
Organism: Paracoccus sanguinis (Prokaryotes > Bacteria > Alphaproteobacteria > Paracoccus)
Derived from the reference map by orthology, which does not show that the pathway is active here.
Class: Metabolism > Carbohydrate metabolism

Glycolysis is the process of converting glucose into pyruvate and generating small amounts of ATP (energy) and NADH (reducing power). It is a central pathway that produces important precursor metabolites: six-carbon compounds of glucose-6P and fructose-6P and three-carbon compounds of glycerone-P, glyceraldehyde-3P, glycerate-3P, phosphoenolpyruvate, and pyruvate. Acetyl-CoA, another important precursor metabolite, is produced by oxidative decarboxylation of pyruvate. When the enzyme genes of this pathway are examined in completely sequenced genomes, the reaction steps of three-carbon compounds from glycerone-P to pyruvate form a conserved core module, which is found in almost all organisms and which sometimes contains operon structures in bacterial genomes. Gluconeogenesis is a synthesis pathway of glucose from noncarbohydrate precursors. It is essentially a reversal of glycolysis with minor variations of alternative paths.

Gluconeogenesis, oxaloacetate => fructose-6P (module M00003, complete in this genome)
1) Oxaloacetate => Phosphoenolpyruvate. ATP + Oxaloacetate <=> ADP + Phosphoenolpyruvate + CO2 (R00341, EC 4.1.1.49). Catalysed by phosphoenolpyruvate carboxykinase (ATP): HGN31_03875.
2) Phosphoenolpyruvate <=> 2-Phospho-D-glycerate. 2-Phospho-D-glycerate <=> Phosphoenolpyruvate + H2O (R00658, EC 4.2.1.11). Catalysed by enolase 1/2/3: eno (HGN31_13305).
3) 2-Phospho-D-glycerate <=> 3-Phospho-D-glycerate (R01518, EC 5.4.2.12). Catalysed by 2,3-bisphosphoglycerate-independent phosphoglycerate mutase: HGN31_04605.
4) 3-Phospho-D-glycerate <=> 3-Phospho-D-glyceroyl phosphate. ATP + 3-Phospho-D-glycerate <=> ADP + 3-Phospho-D-glyceroyl phosphate (R01512, EC 2.7.2.3). Catalysed by phosphoglycerate kinase: HGN31_14405.
5) 3-Phospho-D-glyceroyl phosphate <=> D-Glyceraldehyde 3-phosphate. D-Glyceraldehyde 3-phosphate + Orthophosphate + NAD+ <=> 3-Phospho-D-glyceroyl phosphate + NADH + H+ (R01061, EC 1.2.1.12). Catalysed by glyceraldehyde 3-phosphate dehydrogenase (phosphorylating): gap (HGN31_11755).
6) D-Glyceraldehyde 3-phosphate <=> Glycerone phosphate (R01015, EC 5.3.1.1). Catalysed by triosephosphate isomerase (TIM): HGN31_00250.
7) Glycerone phosphate + D-Glyceraldehyde 3-phosphate <=> D-Fructose 1,6-bisphosphate. D-Fructose 1,6-bisphosphate <=> Glycerone phosphate + D-Glyceraldehyde 3-phosphate (R01068, EC 4.1.2.13). Catalysed by fructose-bisphosphate aldolase, class I: HGN31_14395.
8) D-Fructose 1,6-bisphosphate => D-Fructose 6-phosphate. D-Fructose 1,6-bisphosphate + H2O <=> D-Fructose 6-phosphate + Orthophosphate (R00762, EC 3.1.3.11). Catalysed by fructose-1,6-bisphosphatase II / sedoheptulose-1,7-bisphosphatase: glpX (HGN31_14430).

Pyruvate oxidation, pyruvate => acetyl-CoA (module M00307, complete in this genome)
1) Pyruvate + Thiamin diphosphate => 2-(alpha-Hydroxyethyl)thiamine diphosphate. Pyruvate + Thiamin diphosphate <=> 2-(alpha-Hydroxyethyl)thiamine diphosphate + CO2 (R00014, EC 1.2.4.1). Catalysed by pyruvate dehydrogenase E1 component subunit alpha: pdhA (HGN31_12130); pyruvate dehydrogenase E1 component subunit beta: HGN31_12125.
2) 2-(alpha-Hydroxyethyl)thiamine diphosphate + Enzyme N6-(lipoyl)lysine <=> [Dihydrolipoyllysine-residue acetyltransferase] S-acetyldihydrolipoyllysine + Thiamin diphosphate (R03270, EC 1.2.4.1). Catalysed by pyruvate dehydrogenase E1 component subunit alpha: pdhA; pyruvate dehydrogenase E1 component subunit beta: HGN31_12125.
3) [Dihydrolipoyllysine-residue acetyltransferase] S-acetyldihydrolipoyllysine <=> Acetyl-CoA + Enzyme N6-(dihydrolipoyl)lysine. Acetyl-CoA + Enzyme N6-(dihydrolipoyl)lysine <=> CoA + [Dihydrolipoyllysine-residue acetyltransferase] S-acetyldihydrolipoyllysine (R02569, EC 2.3.1.12). Catalysed by pyruvate dehydrogenase E2 component (dihydrolipoyllysine-residue acetyltransferase): HGN31_12120, aceF (HGN31_15980).
  Alternative to steps 1-3: Pyruvate => Acetyl-CoA. Pyruvate + CoA + NAD+ <=> Acetyl-CoA + CO2 + NADH + H+ (R00209, EC 1.2.1.104). Catalysed by pyruvate dehydrogenase E1 component subunit alpha: pdhA; pyruvate dehydrogenase E1 component subunit beta: HGN31_12125; dihydrolipoyl dehydrogenase: lpdA (HGN31_04170), lpdA (HGN31_13335), lpdA (HGN31_15985); pyruvate dehydrogenase E2 component (dihydrolipoyllysine-residue acetyltransferase): HGN31_12120, aceF.
4) Enzyme N6-(dihydrolipoyl)lysine <=> Enzyme N6-(lipoyl)lysine. Enzyme N6-(dihydrolipoyl)lysine + NAD+ <=> Enzyme N6-(lipoyl)lysine + NADH + H+ (R07618, EC 1.8.1.4). Catalysed by dihydrolipoyl dehydrogenase: lpdA.

Glycolysis (Embden-Meyerhof pathway), glucose => pyruvate (module M00001, partly present)
1) alpha-D-Glucose => alpha-D-Glucose 6-phosphate. Reaction R01786 or R02189 or R09085. No gene is listed for this step.
2) alpha-D-Glucose 6-phosphate <=> D-Fructose 6-phosphate (R13199, EC 5.3.1.9). Catalysed by glucose-6-phosphate isomerase: pgi (HGN31_03815).
3) D-Fructose 6-phosphate => D-Fructose 1,6-bisphosphate. ATP + D-Fructose 6-phosphate <=> ADP + D-Fructose 1,6-bisphosphate (R00756, EC 2.7.1.11). Catalysed by 6-phosphofructokinase 2: HGN31_10600.
4) D-Fructose 1,6-bisphosphate <=> Glycerone phosphate + D-Glyceraldehyde 3-phosphate. Reaction R01068 (HGN31_14395), as in step 7 of module M00003.
5) Glycerone phosphate <=> D-Glyceraldehyde 3-phosphate. Reaction R01015 (HGN31_00250), as in step 6 of module M00003.
6) D-Glyceraldehyde 3-phosphate <=> 3-Phospho-D-glyceroyl phosphate. Reaction R01061 (gap), as in step 5 of module M00003.
7) 3-Phospho-D-glyceroyl phosphate <=> 3-Phospho-D-glycerate. Reaction R01512 (HGN31_14405), as in step 4 of module M00003.
8) 3-Phospho-D-glycerate <=> 2-Phospho-D-glycerate. Reaction R01518 (HGN31_04605), as in step 3 of module M00003.
9) 2-Phospho-D-glycerate <=> Phosphoenolpyruvate. Reaction R00658 (eno), as in step 2 of module M00003.
10) Phosphoenolpyruvate => Pyruvate. ATP + Pyruvate <=> ADP + Phosphoenolpyruvate (R00200, EC 2.7.1.40). Catalysed by pyruvate kinase: pyk (HGN31_09780).

Further reactions
  alpha-D-Glucose <=> beta-D-Glucose (R01602, EC 5.1.3.3). Catalysed by aldose 1-epimerase: HGN31_05490.
  alpha-D-Glucose 6-phosphate <=> beta-D-Glucose 6-phosphate (R02739, EC 5.3.1.9). Catalysed by glucose-6-phosphate isomerase: pgi.
  alpha-D-Glucose 6-phosphate <=> beta-D-Fructose 6-phosphate (R02740, EC 5.3.1.9). Catalysed by glucose-6-phosphate isomerase: pgi.
  Pyruvate <=> Phosphoenolpyruvate. ATP + Pyruvate + Orthophosphate <=> AMP + Phosphoenolpyruvate + Diphosphate (R00206, EC 2.7.9.1). Catalysed by pyruvate, orthophosphate dikinase: HGN31_04230.
  Acetate => Acetyl-CoA. ATP + Acetate + CoA <=> AMP + Diphosphate + Acetyl-CoA (R00235, EC 6.2.1.1). Catalysed by acetyl-CoA synthetase: HGN31_00730, acs (HGN31_01265).
  Acetaldehyde <=> Acetate. Acetaldehyde + NAD+ + H2O <=> Acetate + NADH + H+ (R00710, EC 1.2.1.3). Catalysed by aldehyde dehydrogenase (NAD+): HGN31_08625, HGN31_09550, HGN31_11150.
  Acetaldehyde <=> Acetate. Acetaldehyde + NADP+ + H2O <=> Acetate + NADPH + H+ (R00711, EC 1.2.1.-). Catalysed by aldehyde dehydrogenase: HGN31_09960.
  Ethanol <=> Acetaldehyde. Ethanol + NAD+ <=> Acetaldehyde + NADH + H+ (R00754, EC 1.1.1.1). Catalysed by S-(hydroxymethyl)glutathione dehydrogenase / alcohol dehydrogenase: HGN31_08090.
  D-Glucose 1-phosphate <=> alpha-D-Glucose 6-phosphate (R00959, EC 5.4.2.2). Catalysed by phosphoglucomutase: HGN31_06200.

Modules complete in this genome
  Glycolysis, core module involving three-carbon compounds (M00002)
  Gluconeogenesis, oxaloacetate => fructose-6P (M00003)
  Pyruvate oxidation, pyruvate => acetyl-CoA (M00307)
